# Acarbose and validamycin biosynthesis - Lactiplantibacillus brownii
KEGG pathway lbs00525
Organism: Lactiplantibacillus brownii (Prokaryotes > Bacteria > Bacilli > Lactiplantibacillus)
The steps and any description are KEGG's general ones. This genome's genes are matched to them by orthology.
Only part of this genome's gene assignments is listed here.
Class: Metabolism > Biosynthesis of other secondary metabolites

Reactions:
dTDP-glucose => dTDP-4-oxo-6-deoxy-D-glucose. dTDP-glucose <=> dTDP-4-oxo-6-deoxy-D-glucose + H2O (R06513, EC 4.2.1.46). Catalysed by dTDP-glucose 4,6-dehydratase: rfbB (MH1LPH_17960).
